Pathway: Sulfur metabolism - Arachis hypogaea (peanut)
KEGG pathway ahf00920
Organism: Arachis hypogaea (peanut) (Eukaryotes > Plants > Eudicots > Pea family)
The steps and any description are KEGG's general ones. This genome's genes are matched to them by orthology.
Class: Metabolism > Energy metabolism

Sulfur is an essential element for life and the metabolism of organic sulfur compounds plays an important role in the global sulfur cycle. Sulfur occurs in various oxidation states ranging from +6 in sulfate to -2 in sulfide (H2S). Sulfate reduction can occur in both an energy consuming assimilatory pathway and an energy producing dissimilatory pathway. The assimilatory pathway, which is found in a wide range of organisms, produces reduced sulfur compounds for the biosynthesis of S-containing amino acids and does not lead to direct excretion of sulfide. In the dissimilatory pathway, which is restricted to obligatory anaerobic bacterial and archaeal lineages, sulfate (or sulfur) is the terminal electron acceptor of the respiratory chain producing large quantities of inorganic sulfide. Both pathways start from the activation of sulfate by reaction with ATP to form adenylyl sulfate (APS). In the assimilatory pathway APS is converted to 3'-phosphoadenylyl sulfate (PAPS) and then reduced to sulfite, and sulfite is further reduced to sulfide by the assimilatory sulfite reductase. In the dissimilatory pathway APS is directly reduced to sulfite, and sulfite is further reduced to sulfide by the dissimilatory sulfite reductase. The capacity for oxidation of sulfur is quite widespread among bacteria and archaea, comprising phototrophs and chemolithoautotrophs. The SOX (sulfur-oxidation) system is a well-known sulfur oxidation pathway and is found in both photosynthetic and non-photosynthetic sulfur-oxidizing bacteria. Green sulfur bacteria and purple sulfur bacteria carry out anoxygenic photosynthesis with reduced sulfur compounds such as sulfide and elemental sulfur, as well as thiosulfate (in some species with the SOX system), as the electron donor for photoautotrophic growth. In some chemolithoautotrophic sulfur oxidizers (such as Thiobacillus denitrificans), it has been suggested that dissimilatory sulfur reduction enzymes operate in the reverse direction, forming a sulfur oxidation pathway from sulfite to APS and then to sulfate.

## Assimilatory sulfate reduction, plants, sulfate => H2S (module M00987, complete in this genome)
Step 1: Sulfate <=> Adenylyl sulfate. ATP + Sulfate <=> Diphosphate + Adenylyl sulfate (R00529, EC 2.7.7.4). Catalysed by 3'-phosphoadenosine 5'-phosphosulfate synthase: 112710882, 112711734, 112721032, 112744667, 112776774, 112797964.
Step 2: Adenylyl sulfate => Sulfite. AMP + Sulfite + Glutathione disulfide <=> Adenylyl sulfate + 2 Glutathione (R05717, EC 1.8.4.9). Catalysed by adenylyl-sulfate reductase (glutathione): 112705822, 112722891, 112741226, 112795922.
Step 3: Sulfite <=> Hydrogen sulfide. Hydrogen sulfide + 6 Oxidized ferredoxin + 3 H2O <=> Sulfite + 6 Reduced ferredoxin + 6 H+ (R00859, EC 1.8.7.1). Catalysed by sulfite reductase (ferredoxin): 112737580, 112789700.

## Cysteine biosynthesis, serine => cysteine (module M00021, complete in this genome)
Step 1: L-Serine => O-Acetyl-L-serine. L-Serine + Acetyl-CoA <=> O-Acetyl-L-serine + CoA (R00586, EC 2.3.1.30). Catalysed by serine O-acetyltransferase: 112701835, 112712947, 112720145, 112726440, 112733586, 112735602, 112747142, 112747156, 112747663, 112756561, 112764430, 112777784, 112783424, 112790991, 112800272, 112803828, 112805374.
Step 2: O-Acetyl-L-serine + Hydrogen sulfide => L-Cysteine. O-Acetyl-L-serine + Hydrogen sulfide <=> L-Cysteine + Acetate (R00897, EC 2.5.1.47). Catalysed by cysteine synthase: 112701829, 112710946, 112710947, 112721253, 112727447, 112733601, 112749873, 112750179, 112764727, 112769583, 112775834, 112784599, 112791562, 112800942, 112801267; L-3-cyanoalanine synthase/ cysteine synthase: 112726280, 112730543, 112744150, 112797478.

## Further reactions
- Adenylyl sulfate => 3'-Phosphoadenylyl sulfate. ATP + Adenylyl sulfate <=> ADP + 3'-Phosphoadenylyl sulfate (R00509, EC 2.7.1.25). Catalysed by adenylylsulfate kinase: 112696994, 112720623, 112749938, 112754869, 112800425, 112801200; 3'-phosphoadenosine 5'-phosphosulfate synthase: 112710882, 112711734, 112721032, 112744667, 112776774, 112797964.
- Sulfate <=> Adenylyl sulfate. ADP + Sulfate <=> Orthophosphate + Adenylyl sulfate (R00530, EC 2.7.7.5). Catalysed by sulfate adenylyltransferase (ADP) / adenylylsulfatase: 112749617, 112801519.
- Adenylyl sulfate => Sulfate. Adenylyl sulfate + H2O <=> AMP + Sulfate (R00531, EC 3.6.2.1). Catalysed by sulfate adenylyltransferase (ADP) / adenylylsulfatase: 112749617, 112801519.
- 3'-Phosphoadenylyl sulfate => Adenylyl sulfate. 3'-Phosphoadenylyl sulfate + H2O <=> Adenylyl sulfate + Orthophosphate (R00508, EC 3.1.3.7). Catalysed by 3'(2'), 5'-bisphosphate nucleotidase: 112707362, 112714645, 112714671, 112772318, 112783981, 112784163, 112791405, 112791414; 3'(2'), 5'-bisphosphate nucleotidase / inositol polyphosphate 1-phosphatase: 112734627, 112792409.
- Sulfite => Sulfate. Sulfite + Oxygen + H2O <=> Sulfate + Hydrogen peroxide (R00533, EC 1.8.3.1). Catalysed by sulfite oxidase: 112755511, 112755656.
- S-Sulfanylglutathione => Sulfite. S-Sulfanylglutathione + Oxygen + H2O <=> Glutathione + Sulfite (R08678, EC 1.13.11.18). Catalysed by sulfur dioxygenase: 112703481, 112771278.
- Methanethiol => Hydrogen sulfide. Methanethiol + Oxygen + H2O <=> Hydrogen sulfide + Formaldehyde + Hydrogen peroxide (R01851, EC 1.8.3.4). Catalysed by methanethiol oxidase: 112736254, 112740951, 112792637, 112795672.
- Thiosulfate => Sulfite. Thiosulfate + Cyanide ion <=> Sulfite + Thiocyanate (R01931, EC 2.8.1.1). Catalysed by thiosulfate/3-mercaptopyruvate sulfurtransferase: 112703388, 112771170.

## Modules complete in this genome
- Cysteine biosynthesis, serine => cysteine (M00021)
- Assimilatory sulfate reduction, plants, sulfate => H2S (M00987)
